XMP biosynthesis via de novo pathway in Dyella marensis

Class: Purine metabolism. Proteins placed by automatic annotation (unreviewed entries).

Sub-pathway: XMP from IMP
Step 1 of 1: IMP dehydrogenase (EC 1.1.1.205). Genes: guaB (SAMN02799615_00293, A0A1I1XQD8)
  IMP + NAD(+) + H2O = XMP + NADH + H(+) [RHEA:11708]
